Phosphatidylethanolamine biosynthesis in Syntrophobotulus glycolicus DSM 8271

Class: Phospholipid metabolism. Proteins placed by automatic annotation (unreviewed entries).

Sub-pathway: phosphatidylethanolamine from CDP-diacylglycerol
Step 2 of 2: phosphatidylserine decarboxylase (EC 4.1.1.65). Genes: psd (Sgly_2934, F0SZN2)
  a 1,2-diacyl-sn-glycero-3-phospho-L-serine + H(+) = a 1,2-diacyl-sn-glycero-3-phosphoethanolamine + CO2 [RHEA:20828]
